A KEGG organism pathway
Organism: Microcella humidisoli (Prokaryotes > Bacteria > Actinomycetota > Microcella)
Derived from the reference map by orthology, which does not show that the pathway is active here.

Reactions
- 1D-myo-Inositol 3-phosphate => myo-Inositol. 1D-myo-Inositol 3-phosphate + H2O <=> myo-Inositol + Orthophosphate (R01187, EC 3.1.3.25). Catalysed by myo-inositol-1(or 4)-monophosphatase: NNL39_03810.
- Inositol 1-phosphate => myo-Inositol. Inositol 1-phosphate + H2O <=> myo-Inositol + Orthophosphate (R01185, EC 3.1.3.25). Catalysed by myo-inositol-1(or 4)-monophosphatase: NNL39_03810.
- 3-Oxopropanoate => Acetyl-CoA. 3-Oxopropanoate + CoA + NAD+ <=> Acetyl-CoA + CO2 + NADH + H+ (R00705, EC 1.2.1.18, 1.2.1.27). Catalysed by malonate-semialdehyde dehydrogenase (acetylating) / methylmalonate-semialdehyde dehydrogenase: NNL39_01910.
- 3-Oxopropanoate => Acetyl-CoA. 3-Oxopropanoate + CoA + NADP+ <=> Acetyl-CoA + CO2 + NADPH + H+ (R00706, EC 1.2.1.18). Catalysed by malonate-semialdehyde dehydrogenase (acetylating) / methylmalonate-semialdehyde dehydrogenase: NNL39_01910.
- Glycerone phosphate => D-Glyceraldehyde 3-phosphate. D-Glyceraldehyde 3-phosphate <=> Glycerone phosphate (R01015, EC 5.3.1.1). Catalysed by triosephosphate isomerase (TIM): tpiA (NNL39_11740).
- myo-Inositol 4-phosphate => myo-Inositol. myo-Inositol 4-phosphate + H2O <=> myo-Inositol + Orthophosphate (R01186, EC 3.1.3.25). Catalysed by myo-inositol-1(or 4)-monophosphatase: NNL39_03810.

This pathway is Inositol phosphate metabolism - Microcella humidisoli.
KEGG pathway mhum00562
Class: Metabolism > Carbohydrate metabolism
